# Protein biosynthesis > mRNA quality control > NMD Nonsense-Mediated Decay > SMG1C protein kinase complex > component SMG9

Organism: Medicago truncatula
Source: MapMan bin assignment (PLAZA 5.0)

Genes assigned to this bin (2):
- Medtr5g007700
- Medtr5g061700

Identifier: 17.3.2.2.3
Parent bin: Protein biosynthesis > mRNA quality control > NMD Nonsense-Mediated Decay > SMG1C protein kinase complex
